Adenosylcobalamin biosynthesis in Thermomonas haemolytica

Class: Cofactor biosynthesis. Proteins placed by automatic annotation (unreviewed entries).

Sub-pathway: adenosylcobalamin from cob(II)yrinate a,c-diamide
Step 2 of 7: corrinoid adenosyltransferase (EC 2.5.1.17). Genes: EDC34_103241 (A0A4R3N8J0)
  2 cob(II)yrinate a,c diamide + reduced [electron-transfer flavoprotein] + 2 ATP = 2 adenosylcob(III)yrinate a,c-diamide + 2 triphosphate + oxidized [electron-transfer flavoprotein] + 3 H(+) [RHEA:11528]
  2 cob(II)alamin + reduced [electron-transfer flavoprotein] + 2 ATP = 2 adenosylcob(III)alamin + 2 triphosphate + oxidized [electron-transfer flavoprotein] + 3 H(+) [RHEA:28671]

Sub-pathway: precorrin-2 from uroporphyrinogen III
Step 1 of 1: uroporphyrinogen-III C-methyltransferase (EC 2.1.1.107); precorrin-2 dehydrogenase (EC 1.3.1.76); sirohydrochlorin ferrochelatase (EC 4.99.1.4). Genes: cysG (EDC34_101525, A0A4R3NBW5)
  uroporphyrinogen III + 2 S-adenosyl-L-methionine = precorrin-2 + 2 S-adenosyl-L-homocysteine + H(+) [RHEA:32459]
  precorrin-2 + NAD(+) = sirohydrochlorin + NADH + 2 H(+) [RHEA:15613]
  siroheme + 2 H(+) = sirohydrochlorin + Fe(2+) [RHEA:24360]
